# Phytohormone action > signalling peptides > NCRP (non-cysteine-rich-peptide) category > TDL-peptide activity

Organism: Salvia bowleyana
Source: MapMan bin assignment (PLAZA 5.0)

Phytohormone action > signalling peptides > NCRP (non-cysteine-rich-peptide) category > TDL-peptide activity > TDL-precursor polypeptide (3):
SalBow5G1376, SalBow5G4060, SalBow6G4187

Phytohormone action > signalling peptides > NCRP (non-cysteine-rich-peptide) category > TDL-peptide activity > TDL-peptide receptor (EMS1/MSP1) (2):
- SalBow4G3185
- SalBow4G0307

Identifier: 11.10.1.7
Parent bin: Phytohormone action > signalling peptides > NCRP (non-cysteine-rich-peptide) category
Child terms with annotated genes: Phytohormone action > signalling peptides > NCRP (non-cysteine-rich-peptide) category > TDL-peptide activity > TDL-precursor polypeptide (3); Phytohormone action > signalling peptides > NCRP (non-cysteine-rich-peptide) category > TDL-peptide activity > TDL-peptide receptor (EMS1/MSP1) (2)
